Pantothenate and CoA biosynthesis - Nocardioides jishulii
KEGG pathway noi00770
Organism: Nocardioides jishulii (Prokaryotes > Bacteria > Actinomycetota > Nocardioides)
The steps and any description are KEGG's general ones. This genome's genes are matched to them by orthology.
Only part of this genome's gene assignments is listed here.
Class: Metabolism > Metabolism of cofactors and vitamins

## Coenzyme A biosynthesis, pantothenate => CoA (module M00120, complete in this genome)
1) Pantothenate => D-4'-Phosphopantothenate. ATP + Pantothenate <=> ADP + D-4'-Phosphopantothenate (R03018, EC 2.7.1.33). Catalysed by type I pantothenate kinase: FCL41_13220; type III pantothenate kinase: FCL41_15140.
2) D-4'-Phosphopantothenate => (R)-4'-Phosphopantothenoyl-L-cysteine. CTP + D-4'-Phosphopantothenate + L-Cysteine <=> CMP + Diphosphate + (R)-4'-Phosphopantothenoyl-L-cysteine (R04231, EC 6.3.2.5). Catalysed by phosphopantothenoylcysteine decarboxylase / phosphopantothenate---cysteine ligase: coaBC (FCL41_07000).
3) (R)-4'-Phosphopantothenoyl-L-cysteine => Pantetheine 4'-phosphate. (R)-4'-Phosphopantothenoyl-L-cysteine <=> Pantetheine 4'-phosphate + CO2 (R03269, EC 4.1.1.36). Catalysed by phosphopantothenoylcysteine decarboxylase / phosphopantothenate---cysteine ligase: coaBC.
4) Pantetheine 4'-phosphate <=> Dephospho-CoA. ATP + Pantetheine 4'-phosphate <=> Diphosphate + Dephospho-CoA (R03035, EC 2.7.7.3). Catalysed by pantetheine-phosphate adenylyltransferase: coaD (FCL41_05450).
5) Dephospho-CoA => CoA. ATP + Dephospho-CoA <=> ADP + CoA (R00130, EC 2.7.1.24). Catalysed by dephospho-CoA kinase: FCL41_06585.

## Pantothenate biosynthesis, valine/L-aspartate => pantothenate (module M00119, partly present)
1) L-Valine <=> 3-Methyl-2-oxobutanoic acid. L-Valine + 2-Oxoglutarate <=> 3-Methyl-2-oxobutanoic acid + L-Glutamate (R01214, EC 2.6.1.42). Catalysed by branched-chain amino acid aminotransferase: FCL41_05275, FCL41_09565.
2) 3-Methyl-2-oxobutanoic acid => 2-Dehydropantoate. 5,10-Methylenetetrahydrofolate + 3-Methyl-2-oxobutanoic acid + H2O <=> Tetrahydrofolate + 2-Dehydropantoate (R01226, EC 2.1.2.11). Catalysed by 3-methyl-2-oxobutanoate hydroxymethyltransferase: panB (FCL41_10350).
3) 2-Dehydropantoate <=> (R)-Pantoate. Reaction R02472.
4) New starting compound: L-Aspartate => beta-Alanine. L-Aspartate <=> beta-Alanine + CO2 (R00489, EC 4.1.1.11). Catalysed by aspartate 1-decarboxylase: FCL41_15155.
5) (R)-Pantoate + beta-Alanine => Pantothenate. ATP + (R)-Pantoate + beta-Alanine <=> AMP + Diphosphate + Pantothenate (R02473, EC 6.3.2.1). Catalysed by pantoate--beta-alanine ligase: FCL41_15160.

## Further reactions
* 3-Aminopropanal => beta-Alanine. 3-Aminopropanal + NAD+ + H2O <=> beta-Alanine + NADH + H+ (R00904, EC 1.2.1.3). Catalysed by aldehyde dehydrogenase (NAD+): FCL41_12650.
* CoA + Apo-[acyl-carrier protein] => Acyl-carrier protein + Adenosine 3',5'-bisphosphate. CoA + Apo-[acyl-carrier protein] <=> Adenosine 3',5'-bisphosphate + Acyl-carrier protein (R01625, EC 2.7.8.7). Catalysed by holo-[acyl-carrier protein] synthase: FCL41_13210.
* Pyruvate => (S)-2-Acetolactate. (S)-2-Acetolactate + CO2 <=> 2 Pyruvate (R00226, EC 2.2.1.6). Catalysed by acetolactate synthase I/II/III large subunit: FCL41_05205; acetolactate synthase I/III small subunit: ilvN (FCL41_05210).
* (S)-2-Acetolactate => (R)-2,3-Dihydroxy-3-methylbutanoate. (R)-2,3-Dihydroxy-3-methylbutanoate + NADP+ <=> (S)-2-Acetolactate + NADPH + H+ (R04439, EC 1.1.1.86). Catalysed by ketol-acid reductoisomerase: ilvC (FCL41_05215).
* (R)-2,3-Dihydroxy-3-methylbutanoate => 3-Methyl-2-oxobutanoic acid. (R)-2,3-Dihydroxy-3-methylbutanoate <=> 3-Methyl-2-oxobutanoic acid + H2O (R04441, EC 4.2.1.9). Catalysed by dihydroxy-acid dehydratase: ilvD (FCL41_05170).
* 3-Ureidopropionate => beta-Alanine. 3-Ureidopropionate + H2O <=> beta-Alanine + CO2 + Ammonia (R00905, EC 3.5.1.6). Catalysed by beta-ureidopropionase / N-carbamoyl-L-amino-acid hydrolase: FCL41_01385.
* Pantetheine => Pantetheine 4'-phosphate. ATP + Pantetheine <=> ADP + Pantetheine 4'-phosphate (R02971, EC 2.7.1.33). Catalysed by type I pantothenate kinase: FCL41_13220; type III pantothenate kinase: FCL41_15140.
* N-((R)-Pantothenoyl)-L-cysteine => (R)-4'-Phosphopantothenoyl-L-cysteine. ATP + N-((R)-Pantothenoyl)-L-cysteine <=> ADP + (R)-4'-Phosphopantothenoyl-L-cysteine (R04391, EC 2.7.1.33). Catalysed by type I pantothenate kinase: FCL41_13220; type III pantothenate kinase: FCL41_15140.

## Modules complete in this genome
* Valine/isoleucine biosynthesis, pyruvate => valine / 2-oxobutanoate => isoleucine (M00019)
* Coenzyme A biosynthesis, pantothenate => CoA (M00120)
